One subsystem of EMBL GEMs Marinobacter antarcticus CGMCC 1 10835, a genome-scale metabolic model of Marinobacter antarcticus CGMCC 1 10835: 4 reactions and 1 gene.
The model file names no subsystems; reactions are grouped by the subsystem or pathway that their identifiers have in BiGG, VMH, KEGG or MetaCyc, so a group may be only a fragment of its pathway.

1. Benzoylsuccinyl-CoA thiolase
   CoA + 4 H+ + O-Succinylbenzoyl-CoA ⇌ Succinyl-CoA + Benzoyl-CoA  (cytosol)

2. Succinyl:benzoate CoA transferase
   4 H+ + Succinyl-CoA + Benzoate ⇌ Succinate + Benzoyl-CoA  (cytosol)

3. Benzaldehyde dehydrogenase, EC 1.2.1.29
   H2O + NAD+ + Benzaldehyde → 2 H+ + NADH + Benzoate  (cytosol)
   Genes: WP_072795002.1

4. VNDH 2, EC 1.2.1.64
   H2O + NAD+ + 4-Hydroxybenzaldehyde → 4-Hydroxybenzoate + 2 H+ + NADH  (cytosol)
   Genes: WP_072795002.1

Subsystem: Aromatic Compound degradation